cis-zeatin biosynthesis

Organism: Prunus persica
Source: PpersicaCyc enzyme list, placed on PMN pathways by enzyme name (computationally predicted pathway/genome database)

Reactions in order:
1. prenyl diphosphate + an adenosine37 in tRNA => N6-(3-methylbut-2-en-1-yl)-adenosine37 in tRNA + diphosphate (EC 2.5.1.75; RXN0-6274)
   enzyme: tRNA dimethylallyltransferase, encoded by Prupe.1G312400, Prupe.6G120800, Prupe.4G170400
2. N6-(3-methylbut-2-en-1-yl)-adenosine37 in tRNA + dioxygen + a reduced two electron carrier => cis-hydroxy-prenyl-tRNA + H2O + an oxidized electron carrier (RXN-4544)
   no enzyme is linked to this step in the database
3. cis-hydroxy-prenyl-tRNA => cis-zeatin riboside monophosphate (RXN-4545)
   no enzyme is linked to this step in the database
4. cis-zeatin riboside monophosphate + H2O => cis-zeatin riboside + phosphate (RXN-4542)
   no enzyme is linked to this step in the database
5. cis-zeatin riboside + H2O => D-ribofuranose + cis-zeatin (RXN-4541)
   no enzyme is linked to this step in the database

Genes (3): Prupe.1G312400, Prupe.6G120800, Prupe.4G170400

Identifier: PWY-2781
Synonyms: cis-cytokinins biosynthesis; tRNA-dependent cytokinin biosynthesis
Pathway class: Cytokinin Biosynthesis
Linked pathways: cis-zeatin -> cytokinin-O-glucosides biosynthesis; prenyl diphosphate -> mevalonate pathway I
Evidence in the reference record: experimental
References: PMID 14726522, 11999372

Summary (from the reference record of this pathway):
General Information: cytokinins have profound physiological roles in plants, e.g. promotion of cell division, release of lateral buds from apical dominance, and delay of senescence. The biological activity of cytokinins have long been studied. However, the uncertainty persists as to how different classes of cytokinins play different roles in plant development. The main form of cytokinin in plant cytoplasmic prenylated-tRNAs is cis-zeatin. Although cis-zeatins can sometimes be found in plants in the tRNA-free form [PMID 12228609], and even be the predominant form of cytokinins in the species Cicer arietinum [PMID 9701607], the physiological relevance of cis-hydroxylated cytokinins remains unclear. Indeed, in plants, it has been shown that cis-cytokinins have only low activity. The most biologically-relevant cytokinins have a trans-hydroxylated N6 side-chain. With the uncovered existence of a zeatin cis-trans isomerase [PMID 12231873] came the postulate that cis-type cytokinins could contribute to the synthesis of trans-type cytokinins. This possibility is however thought to be improbable [PMID 14726522]. In Arabidopsis thaliana the trans-type cytokinins are synthesized in plastids from DMAPP precursors originating from the plastidic methylerythritol (MEP) pathway (see trans-zeatin biosynthesis), conversely the cis-type cytokinins are synthesized through prenylation of tRNA molecules in the cytosol using DMAPP precursors originating from the cytosolic mevalonate (MVA) pathway. Key Notes on the Enzymes: so far only one enzyme has been characterized for the tRNA-dependent cytokinin biosynthesis in Arabidopsis. The tRNA isopentenyltransferase activity of the enzyme encoded by IPT2 was demonstrated by heterologous expression of the gene in yeast [PMID 11999372]. To date no enzyme able to catalyze the stereo-specific hydroxylation of the isoprene side chain has been found and it is not known whether this hydroxylation step occurs after pentenylation of the tRNA adenine using DMAPP as a substrate or whether an hydroxylated analogue of DMAPP could give cis-zeatin-tRNA directly [PMID 11999372].
